EMBL GEMs Arabia massiliensis Marseille P3078: Valine, leucine, and isoleucine metabolism
Organism: Arabia massiliensis Marseille P3078
15 reactions and 12 genes.
The model file names no subsystems; reactions are grouped by the subsystem or pathway that their identifiers have in BiGG, VMH, KEGG or MetaCyc, so a group may be only a fragment of its pathway.

1. Acetolactate synthase (ACLS), EC 2.2.1.6
   H+ + 2 Pyruvate → (S)-2-Acetolactate + CO2  (cytosol)
   Genes: (WP_080797118.1 and WP_080797119.1) or (WP_080797118.1 and WP_080797380.1)

2. Ketol-acid reductoisomerase (2,3-dihydroxy-3-methylbutanoate) (KARA1), EC 1.1.1.86
   (R)-2,3-Dihydroxy-3-methylbutanoate + NADP+ ⇌ (S)-2-Acetolactate + H+ + NADPH  (cytosol)
   Genes: WP_080797120.1

3. Dihydroxy-acid dehydratase (2,3-dihydroxy-3-methylbutanoate) (DHAD1), EC 4.2.1.9
   (R)-2,3-Dihydroxy-3-methylbutanoate → 3-Methyl-2-oxobutanoate + H2O  (cytosol)
   Genes: WP_080797117.1

4. 2-isopropylmalate synthase (IPPS), EC 2.3.3.13
   3-Methyl-2-oxobutanoate + Acetyl-CoA + H2O → 3-Carboxy-3-hydroxy-4-methylpentanoate + CoA + H+  (cytosol)
   Genes: WP_080797133.1 or WP_080801840.1

5. 2-isopropylmalate hydratase (IPPMIb), EC 4.2.1.33
   2-Isopropylmaleate + H2O ⇌ 3-Carboxy-3-hydroxy-4-methylpentanoate  (cytosol)
   Genes: WP_080802173.1 and WP_080802175.1

6. Valine transaminase (VALTA), EC 2.6.1.6
   2-Oxoglutarate + L-Valine ⇌ 3-Methyl-2-oxobutanoate + L-Glutamate  (cytosol)
   Genes: WP_080801836.1

7. Isoleucine transaminase (ILETA), EC 2.6.1.42
   2-Oxoglutarate + L-Isoleucine ⇌ (S)-3-Methyl-2-oxopentanoate + L-Glutamate  (cytosol)
   Genes: WP_080801836.1

8. Leucine transaminase (irreversible) (LEUTAi), EC 2.6.1.67
   4-Methyl-2-oxopentanoate + L-Glutamate → 2-Oxoglutarate + L-Leucine  (cytosol)
   Genes: WP_080801836.1

9. 3-isopropylmalate dehydrogenase (IPMD), EC 1.1.1.85
   3-Carboxy-2-hydroxy-4-methylpentanoate + NAD+ → 3-Carboxy-4-methyl-2-oxopentanoate + H+ + NADH  (cytosol)
   Genes: WP_080802178.1

10. 2-Oxo-4-methyl-3-carboxypentanoate decarboxylation (OMCDC), EC 1.1.1.85
   3-Carboxy-4-methyl-2-oxopentanoate + H+ → 4-Methyl-2-oxopentanoate + CO2  (cytosol)
   Genes: none (spontaneous)

11. 3-isopropylmalate dehydratase (IPPMIa), EC 4.2.1.33
   3-Carboxy-2-hydroxy-4-methylpentanoate ⇌ 2-Isopropylmaleate + H2O  (cytosol)
   Genes: WP_080802173.1 and WP_080802175.1

12. L-threonine deaminase (THRD_L), EC 4.3.1.19
   L-Threonine → 2-Oxobutanoate + Ammonium  (cytosol)
   Genes: WP_080798743.1

13. 2-aceto-2-hydroxybutanoate synthase (ACHBS), EC 2.2.1.6
   2-Oxobutanoate + H+ + Pyruvate → (S)-2-Aceto-2-hydroxybutanoate + CO2  (cytosol)
   Genes: (WP_080797118.1 and WP_080797119.1) or (WP_080797118.1 and WP_080797380.1)

14. Ketol-acid reductoisomerase (2-Acetolactate) (KARA2), EC 1.1.1.86
   (S)-2-Aceto-2-hydroxybutanoate + H+ + NADPH ⇌ (R)-2,3-Dihydroxy-3-methylpentanoate + NADP+  (cytosol)
   Genes: WP_080797120.1

15. Dihydroxy-acid dehydratase (2,3-dihydroxy-3-methylpentanoate) (DHAD2), EC 4.2.1.9
   (R)-2,3-Dihydroxy-3-methylpentanoate → (S)-3-Methyl-2-oxopentanoate + H2O  (cytosol)
   Genes: WP_080797117.1